Organism: Saccharum spontaneum
Source: MapMan bin assignment (PLAZA 5.0)

Genes assigned to this bin (15):
Sspon.02G0050450-1C, Sspon.02G0050460-1C, Sspon.05G0013360-1A, Sspon.05G0013360-2B, Sspon.05G0013400-1A, Sspon.05G0013400-2D, Sspon.05G0036150-1C, Sspon.06G0002640-1A, Sspon.06G0002640-2B, Sspon.06G0002640-3C, Sspon.06G0002640-4D, Sspon.08G0016230-1A, Sspon.08G0019570-2C, Sspon.08G0019580-1B, Sspon.08G0026090-1C

MapMan bin: Lipid metabolism > lipid degradation > triacylglycerol lipase activities > diacyl-/triacylglycerol lipase activities > lipase (LIP)
Identifier: 5.7.1.2.2
Parent bin: Lipid metabolism > lipid degradation > triacylglycerol lipase activities > diacyl-/triacylglycerol lipase activities
